Aminoacyl-tRNA biosynthesis - Caproicibacterium argilliputei
KEGG pathway carl00970
Organism: Caproicibacterium argilliputei (Prokaryotes > Bacteria > Clostridia > Caproicibacterium)
Genes are placed on KEGG's reference pathway by orthology. The organism may not use every step.
Only part of this genome's gene assignments is listed here.
Class: Genetic Information Processing > Translation

[Reactions]
  L-Tyrosine => L-Tyrosyl-tRNA(Tyr). ATP + L-Tyrosine + tRNA(Tyr) <=> AMP + Diphosphate + L-Tyrosyl-tRNA(Tyr) (R02918, EC 6.1.1.1). Catalysed by tyrosyl-tRNA synthetase: tyrS (PXC00_09420).
  L-Alanine => L-Alanyl-tRNA. ATP + L-Alanine + tRNA(Ala) <=> AMP + Diphosphate + L-Alanyl-tRNA (R03038, EC 6.1.1.7). Catalysed by alanyl-tRNA synthetase: alaS (PXC00_04205), PXC00_05210.
  L-Arginine => L-Arginyl-tRNA(Arg). ATP + L-Arginine + tRNA(Arg) <=> AMP + Diphosphate + L-Arginyl-tRNA(Arg) (R03646, EC 6.1.1.19). Catalysed by arginyl-tRNA synthetase: argS (PXC00_12515).
  L-Asparagine => L-Asparaginyl-tRNA(Asn). ATP + L-Asparagine + tRNA(Asn) <=> AMP + Diphosphate + L-Asparaginyl-tRNA(Asn) (R03648, EC 6.1.1.22). Catalysed by asparaginyl-tRNA synthetase: asnS (PXC00_04375).
  L-Asparaginyl-tRNA(Asn) => L-Aspartyl-tRNA(Asn). L-Asparaginyl-tRNA(Asn) + L-Glutamate + Orthophosphate + ADP <=> L-Aspartyl-tRNA(Asn) + L-Glutamine + ATP + H2O (R04212, EC 6.3.5.6). Catalysed by aspartyl-tRNA(Asn)/glutamyl-tRNA(Gln) amidotransferase subunit A: gatA (PXC00_10100); aspartyl-tRNA(Asn)/glutamyl-tRNA(Gln) amidotransferase subunit B: gatB (PXC00_10180); aspartyl-tRNA(Asn)/glutamyl-tRNA(Gln) amidotransferase subunit C: gatC (PXC00_10105).
  L-Cysteine => L-Cysteinyl-tRNA(Cys). ATP + L-Cysteine + tRNA(Cys) <=> AMP + Diphosphate + L-Cysteinyl-tRNA(Cys) (R03650, EC 6.1.1.16). Catalysed by cysteinyl-tRNA synthetase: cysS (PXC00_01310).
  L-Glutamine => Glutaminyl-tRNA. ATP + L-Glutamine + tRNA(Gln) <=> AMP + Diphosphate + Glutaminyl-tRNA (R03652, EC 6.1.1.18). Catalysed by glutaminyl-tRNA synthetase: PXC00_04660.
  Glutaminyl-tRNA => L-Glutamyl-tRNA(Gln). Glutaminyl-tRNA + L-Glutamate + Orthophosphate + ADP <=> L-Glutamyl-tRNA(Gln) + L-Glutamine + ATP + H2O (R03905, EC 6.3.5.7). Catalysed by aspartyl-tRNA(Asn)/glutamyl-tRNA(Gln) amidotransferase subunit A: gatA; aspartyl-tRNA(Asn)/glutamyl-tRNA(Gln) amidotransferase subunit B: gatB; aspartyl-tRNA(Asn)/glutamyl-tRNA(Gln) amidotransferase subunit C: gatC.
  Glycine => Glycyl-tRNA(Gly). ATP + Glycine + tRNA(Gly) <=> AMP + Diphosphate + Glycyl-tRNA(Gly) (R03654, EC 6.1.1.14). Catalysed by glycyl-tRNA synthetase: PXC00_04465.
  L-Histidine => L-Histidyl-tRNA(His). ATP + L-Histidine + tRNA(His) <=> AMP + Diphosphate + L-Histidyl-tRNA(His) (R03655, EC 6.1.1.21). Catalysed by histidyl-tRNA synthetase: hisS (PXC00_00235).
  L-Isoleucine => L-Isoleucyl-tRNA(Ile). ATP + L-Isoleucine + tRNA(Ile) <=> AMP + Diphosphate + L-Isoleucyl-tRNA(Ile) (R03656, EC 6.1.1.5). Catalysed by isoleucyl-tRNA synthetase: ileS (PXC00_08800).
  L-Leucine => L-Leucyl-tRNA. ATP + L-Leucine + tRNA(Leu) <=> AMP + Diphosphate + L-Leucyl-tRNA (R03657, EC 6.1.1.4). Catalysed by leucyl-tRNA synthetase: leuS (PXC00_06615).
  L-Lysine => L-Lysyl-tRNA. ATP + L-Lysine + tRNA(Lys) <=> AMP + Diphosphate + L-Lysyl-tRNA (R03658, EC 6.1.1.6). Catalysed by lysyl-tRNA synthetase, class II: lysS (PXC00_13415).
  L-Methionine => L-Methionyl-tRNA. ATP + L-Methionine + tRNA(Met) <=> AMP + Diphosphate + L-Methionyl-tRNA (R03659, EC 6.1.1.10). Catalysed by methionyl-tRNA synthetase: metG (PXC00_03550).
  L-Methionyl-tRNA + 10-Formyltetrahydrofolate <=> Tetrahydrofolate + N-Formylmethionyl-tRNA (R03940, EC 2.1.2.9). Catalysed by methionyl-tRNA formyltransferase: fmt (PXC00_07290).
  L-Phenylalanine => L-Phenylalanyl-tRNA(Phe). ATP + L-Phenylalanine + tRNA(Phe) <=> AMP + Diphosphate + L-Phenylalanyl-tRNA(Phe) (R03660, EC 6.1.1.20). Catalysed by phenylalanyl-tRNA synthetase alpha chain: pheS (PXC00_08195); phenylalanyl-tRNA synthetase beta chain: pheT (PXC00_08200).
  L-Proline => L-Prolyl-tRNA(Pro). ATP + L-Proline + tRNA(Pro) <=> AMP + Diphosphate + L-Prolyl-tRNA(Pro) (R03661, EC 6.1.1.15). Catalysed by prolyl-tRNA synthetase: proS (PXC00_01535).
  L-Serine => L-Seryl-tRNA(Ser). ATP + L-Serine + tRNA(Ser) <=> AMP + Diphosphate + L-Seryl-tRNA(Ser) (R03662, EC 6.1.1.11). Catalysed by seryl-tRNA synthetase: serS (PXC00_14020).
  L-Threonine => L-Threonyl-tRNA(Thr). ATP + L-Threonine + tRNA(Thr) <=> AMP + Diphosphate + L-Threonyl-tRNA(Thr) (R03663, EC 6.1.1.3). Catalysed by threonyl-tRNA synthetase: thrS (PXC00_12400).
  L-Tryptophan => L-Tryptophanyl-tRNA(Trp). ATP + L-Tryptophan + tRNA(Trp) <=> AMP + Diphosphate + L-Tryptophanyl-tRNA(Trp) (R03664, EC 6.1.1.2). Catalysed by tryptophanyl-tRNA synthetase: trpS (PXC00_11355).
  L-Valine => L-Valyl-tRNA(Val). ATP + L-Valine + tRNA(Val) <=> AMP + Diphosphate + L-Valyl-tRNA(Val) (R03665, EC 6.1.1.9). Catalysed by valyl-tRNA synthetase: PXC00_02290.
  L-Aspartate => L-Aspartyl-tRNA(Asp). tRNA(Asp) + L-Aspartate + ATP <=> L-Aspartyl-tRNA(Asp) + Diphosphate + AMP (R05577, EC 6.1.1.12). Catalysed by aspartyl-tRNA synthetase: aspS (PXC00_00230), aspS (PXC00_10110).
  L-Glutamate => L-Glutamyl-tRNA(Glu). tRNA(Glu) + L-Glutamate + ATP <=> L-Glutamyl-tRNA(Glu) + Diphosphate + AMP (R05578, EC 6.1.1.17). Catalysed by glutamyl-tRNA synthetase: gluQRS (PXC00_02015), gltX (PXC00_04655).
  L-Serine => L-Seryl-tRNA(Sec). ATP + L-Serine + tRNA(Sec) <=> AMP + Diphosphate + L-Seryl-tRNA(Sec) (R08218, EC 6.1.1.11). Catalysed by seryl-tRNA synthetase: serS.

[Other genes on the map]
  PXC00_07130: tRNA-Phe [K14231]
  PXC00_04530: tRNA-Tyr [K14236]
